1,2-propanediol degradation in Vagococcus hydrophili

Class: Polyol metabolism. Proteins placed by automatic annotation (unreviewed entries).

Member: phosphate propanoyltransferase (EC 2.3.1.222). Genes: G7082_00755 (A0A6G8AQA0), G7082_08995 (A0A6G8AXI9)
  propanoyl-CoA + phosphate = propanoyl phosphate + CoA [RHEA:28046]
